Rsa1.0_00073.1_g00023.1 targets
Raphanus sativus, PlantRegMap

Method: promoter motif matches that lie in conserved elements or pass the FunTFBS conservation filter

Targets with a functional binding site (FunTFBS) (12):
Rsa1.0_00170.1_g00008.1 Rsa1.0_00284.1_g00029.1 Rsa1.0_00308.1_g00011.1 Rsa1.0_00419.1_g00022.1 Rsa1.0_00430.1_g00005.1 Rsa1.0_00476.1_g00049.1 Rsa1.0_00568.1_g00009.1 Rsa1.0_01012.1_g00003.1 Rsa1.0_01110.1_g00011.1 Rsa1.0_01194.1_g00009.1 Rsa1.0_01535.1_g00004.1 Rsa1.0_01947.1_g00001.1

Targets with a motif in a conserved element (80):
Rsa1.0_00001.1_g00061.1, Rsa1.0_00004.1_g00023.1, Rsa1.0_00020.1_g00033.1, Rsa1.0_00034.1_g00046.1, Rsa1.0_00055.1_g00004.1, Rsa1.0_00055.1_g00051.1, Rsa1.0_00071.1_g00008.1, Rsa1.0_00089.1_g00047.1, Rsa1.0_00093.1_g00025.1, Rsa1.0_00101.1_g00011.1, Rsa1.0_00113.1_g00023.1, Rsa1.0_00116.1_g00050.1, Rsa1.0_00123.1_g00013.1, Rsa1.0_00174.1_g00008.1, Rsa1.0_00179.1_g00059.1, Rsa1.0_00201.1_g00001.1, Rsa1.0_00201.1_g00014.1, Rsa1.0_00201.1_g00041.1, Rsa1.0_00204.1_g00019.1, Rsa1.0_00222.1_g00006.1, Rsa1.0_00339.1_g00034.1, Rsa1.0_00385.1_g00014.1, Rsa1.0_00387.1_g00006.1, Rsa1.0_00387.1_g00044.1, Rsa1.0_00388.1_g00007.1,
Rsa1.0_00411.1_g00015.1, Rsa1.0_00426.1_g00015.1, Rsa1.0_00473.1_g00020.1, Rsa1.0_00549.1_g00007.1, Rsa1.0_00556.1_g00034.1, Rsa1.0_00576.1_g00026.1, Rsa1.0_00581.1_g00005.1, Rsa1.0_00582.1_g00005.1, Rsa1.0_00757.1_g00008.1, Rsa1.0_00810.1_g00002.1, Rsa1.0_00865.1_g00007.1, Rsa1.0_00892.1_g00007.1, Rsa1.0_00902.1_g00005.1, Rsa1.0_00915.1_g00014.1, Rsa1.0_00915.1_g00021.1, Rsa1.0_00949.1_g00003.1, Rsa1.0_01004.1_g00002.1, Rsa1.0_01016.1_g00021.1, Rsa1.0_01121.1_g00004.1, Rsa1.0_01121.1_g00005.1, Rsa1.0_01149.1_g00003.1, Rsa1.0_01164.1_g00004.1, Rsa1.0_01183.1_g00003.1, Rsa1.0_01214.1_g00016.1, Rsa1.0_01302.1_g00005.1,
Rsa1.0_01332.1_g00005.1, Rsa1.0_01501.1_g00001.1, Rsa1.0_01662.1_g00004.1, Rsa1.0_01662.1_g00007.1, Rsa1.0_01662.1_g00008.1, Rsa1.0_01669.1_g00003.1, Rsa1.0_01957.1_g00002.1, Rsa1.0_01963.1_g00002.1, Rsa1.0_01985.1_g00004.1, Rsa1.0_02233.1_g00002.1, Rsa1.0_02269.1_g00003.1, Rsa1.0_02283.1_g00001.1, Rsa1.0_02406.1_g00003.1, Rsa1.0_02406.1_g00008.1, Rsa1.0_02865.1_g00004.1, Rsa1.0_02910.1_g00001.1, Rsa1.0_02935.1_g00002.1, Rsa1.0_02937.1_g00001.1, Rsa1.0_03321.1_g00005.1, Rsa1.0_03689.1_g00003.1, Rsa1.0_04002.1_g00004.1, Rsa1.0_04071.1_g00002.1, Rsa1.0_04085.1_g00001.1, Rsa1.0_04387.1_g00003.1, Rsa1.0_04499.1_g00001.1,
Rsa1.0_04758.1_g00004.1, Rsa1.0_05006.1_g00002.1, Rsa1.0_05943.1_g00002.1, Rsa1.0_05977.1_g00002.1, Rsa1.0_06469.1_g00001.1
